MapMan bin: Multi-process regulation > Programmed Cell Death (PCD) system > CPR5-CKI signalling pathway
Species: Cucumis sativus
Database: MapMan bin assignment (MapMan store resource 536)
Identifier: 27.2.7
Parent bin: Multi-process regulation > Programmed Cell Death (PCD) system
Child terms with annotated genes: Multi-process regulation > Programmed Cell Death (PCD) system > CPR5-CKI signalling pathway > regulatory nucleoporin (CPR5) (1); Multi-process regulation > Programmed Cell Death (PCD) system > CPR5-CKI signalling pathway > regulatory kinase inhibitor (SIM) (2)

Multi-process regulation > Programmed Cell Death (PCD) system > CPR5-CKI signalling pathway > regulatory nucleoporin (CPR5) (1):
csav3_6g045960

Multi-process regulation > Programmed Cell Death (PCD) system > CPR5-CKI signalling pathway > regulatory kinase inhibitor (SIM) (2):
- csav3_5g035790
- csav3_2g032750
